Organism: Novosphingobium subterraneum. Proteins placed by automatic annotation (unreviewed entries).

Sub-pathway: 7,8-diaminononanoate from 8-amino-7-oxononanoate (SAM route)
Step 1 of 1: adenosylmethionine--8-amino-7-oxononanoate transaminase (EC 2.6.1.62). Genes: bioA (NJ75_02143, A0A0B8ZK27)
  (8S)-8-amino-7-oxononanoate + S-adenosyl-L-methionine = S-adenosyl-4-methylsulfanyl-2-oxobutanoate + (7R,8S)-7,8-diammoniononanoate [RHEA:16861]

Sub-pathway: biotin from 7,8-diaminononanoate
Step 1 of 2: dethiobiotin synthase (EC 6.3.3.3). Genes: bioD (NJ75_01852, A0A0B9A8S3)
  (7R,8S)-7,8-diammoniononanoate + CO2 + ATP = (4R,5S)-dethiobiotin + ADP + phosphate + 3 H(+) [RHEA:15805]
  (7R,8S)-8-amino-7-(carboxyamino)nonanoate + ATP = (4R,5S)-dethiobiotin + ADP + phosphate + H(+) [RHEA:63684]
Step 2 of 2: biotin synthase (EC 2.8.1.6). Genes: bioB (NJ75_01850, A0A0B8ZL17)
  (4R,5S)-dethiobiotin + (sulfur carrier)-SH + 2 reduced [2Fe-2S]-[ferredoxin] + 2 S-adenosyl-L-methionine = (sulfur carrier)-H + biotin + 2 5'-deoxyadenosine + 2 L-methionine + 2 oxidized [2Fe-2S]-[ferredoxin] [RHEA:22060]

Pathway: biotin biosynthesis (cofactor biosynthesis) in Novosphingobium subterraneum.
